Organism: Barnesiella viscericola DSM 18177. Proteins placed by automatic annotation (unreviewed entries).

Sub-pathway: glycine from L-threonine
Step 2 of 2: glycine C-acetyltransferase (EC 2.3.1.29). Genes: kbl (BARVI_07135, W0ETY0)
  glycine + acetyl-CoA = (2S)-2-amino-3-oxobutanoate + CoA [RHEA:20736]

Pathway: L-threonine degradation via oxydo-reductase pathway (amino-acid degradation) in Barnesiella viscericola DSM 18177.
